Organism: Larkinella insperata LMG22510, genome GCF_026248825.1 (Bacteroidota); 5 of 8 orthologous groups of one pathway present.

- PdxB, 4-phosphoerythronate dehydrogenase (COG1052; EC 1.1.1.290): OQ371_RS06865 (WP_265993053.1, 317 aa), OQ371_RS07220 (WP_265993121.1, 328 aa)
- dxs, Deoxyxylulose-5-phosphate synthase (COG1154; EC 2.2.1.7): OQ371_RS07965 (WP_265993258.1, 644 aa)
- pdxA, 4-hydroxy-L-threonine phosphate dehydrogenase PdxA (COG1995; EC 1.1.1.262): OQ371_RS17290 (WP_265989433.1, 383 aa)
- pdxJ, Pyridoxine 5'-phosphate synthase PdxJ (COG0854; EC 2.6.99.2): OQ371_RS09055 (WP_265993447.1, 238 aa)
- pdxH, Pyridoxine/pyridoxamine 5'-phosphate oxidase (COG0259; EC 1.4.3.5): OQ371_RS20655 (WP_265990231.1, 213 aa)
Not found in this genome: pdxK (COG2240), SNZ1 (COG0214), SNZ2 (COG0311)

Pathway or system: Pyridoxal phosphate biosynthesis.
